Tetrahydrofolate interconversion in Photobacterium aquae

Class: One-carbon metabolism. Proteins placed by automatic annotation (unreviewed entries).

Member: glycine hydroxymethyltransferase (EC 2.1.2.1). Genes: glyA (ABT56_10605, A0A0J1H292)
  (6R)-5,10-methylene-5,6,7,8-tetrahydrofolate + glycine + H2O = (6S)-5,6,7,8-tetrahydrofolate + L-serine [RHEA:15481]
Member: methylenetetrahydrofolate reductase (NADH) (EC 1.5.1.54); methylenetetrahydrofolate reductase [NAD(P)H] (EC 1.5.1.20). Genes: metF (ABT56_05300, A0A0J1H708)
  (6S)-5-methyl-5,6,7,8-tetrahydrofolate + NAD(+) = (6R)-5,10-methylene-5,6,7,8-tetrahydrofolate + NADH + H(+) [RHEA:19821]
Member: formate--tetrahydrofolate ligase (EC 6.3.4.3). Genes: fhs (ABT56_03565, A0A0J1HC99)
  (6S)-5,6,7,8-tetrahydrofolate + formate + ATP = (6R)-10-formyltetrahydrofolate + ADP + phosphate [RHEA:20221]
Member: methylenetetrahydrofolate dehydrogenase (NADP(+)) (EC 1.5.1.5); methenyltetrahydrofolate cyclohydrolase (EC 3.5.4.9). Genes: folD (ABT56_17070, A0A0J1JNZ4)
  (6R)-5,10-methylene-5,6,7,8-tetrahydrofolate + NADP(+) = (6R)-5,10-methenyltetrahydrofolate + NADPH [RHEA:22812]
  (6R)-5,10-methenyltetrahydrofolate + H2O = (6R)-10-formyltetrahydrofolate + H(+) [RHEA:23700]
Other members. Genes: ABT56_15610 (A0A0J1GWF3)
